IMP biosynthesis via salvage pathway in Companilactobacillus mindensis DSM 14500

Class: Purine metabolism. Proteins placed by automatic annotation (unreviewed entries).

Sub-pathway: IMP from hypoxanthine
Step 1 of 1: hypoxanthine phosphoribosyltransferase (EC 2.4.2.8). Genes: FD29_GL000595 (A0A0R1QG83)
  IMP + diphosphate = hypoxanthine + 5-phospho-alpha-D-ribose 1-diphosphate [RHEA:17973]
  GMP + diphosphate = guanine + 5-phospho-alpha-D-ribose 1-diphosphate [RHEA:25424]
